# Sulfur relay system - Pseudorhodoplanes sinuspersici
KEGG pathway psin04122
Organism: Pseudorhodoplanes sinuspersici (Prokaryotes > Bacteria > Alphaproteobacteria > Pseudorhodoplanes)
Derived from the reference map by orthology, which does not show that the pathway is active here.
Class: Genetic Information Processing > Folding, sorting and degradation

Interactions and regulation (reference wiring, genes placed by orthology)
  Key: -> activation, -| inhibition, => induced expression, =| repressed expression, --- binding, -+- dissociation, ..> indirect effect, -/- lost interaction, ... state change.
  CAK95_24975 [iscS] -> CAK95_21065 [TST]/CAK95_24155 [TST]
  CAK95_24975 [iscS] -> CAK95_06535 [tusA]
  CAK95_01640 [moaD] --- CAK95_09055 [moeB]
  CAK95_01640 [moaD] -> CAK95_01645 [MOCS2B]
  CAK95_24975 [iscS] -> CAK95_09055 [moeB]

Genes
  CAK95_24975: cysteine desulfurase [K04487; EC 2.8.1.7]
  CAK95_21065: sulfurtransferase [K01011; EC 2.8.1.1, 2.8.1.2]
  CAK95_24155: 3-mercaptopyruvate sulfurtransferase [K01011; EC 2.8.1.1, 2.8.1.2]
  CAK95_06535: preprotein translocase subunit TatB [K04085; EC 2.8.1.-]
  CAK95_15360: tRNA 2-thiouridine(34) synthase MnmA [K00566; EC 2.8.1.13]
  CAK95_01645: molybdenum cofactor biosynthesis protein MoaE [K03635; EC 2.8.1.12]
  CAK95_19855: GTP 3',8-cyclase MoaA [K03639; EC 4.1.99.22]
  CAK95_01640: molybdopterin converting factor subunit 1 [K03636]
  CAK95_09055: adenylyltransferase [K21029; EC 2.7.7.80]
  CAK95_23040: cyclic pyranopterin monophosphate synthase MoaC [K03637; EC 4.6.1.17]
  CAK95_11210: molybdenum cofactor biosynthesis protein [K03638; EC 2.7.7.75]
  CAK95_01905: thiamine biosynthesis protein ThiS [K03154]
